methylglyoxal degradation VIII

Organism: Chromochloris zofingiensis
Source: CzofingiensisCyc enzyme list, placed on PMN pathways by enzyme name (computationally predicted pathway/genome database)

Identifier: PWY-5386-1
Synonyms: glyoxalase pathway; methylglyoxal catabolism
Pathway class: Aldehyde Degradation; Methylglyoxal Detoxification
Evidence in the reference record: computational, experimental
References: PMID 8824231, 9261170

Summary (from the reference record of this pathway):
Methylglyoxal is toxic compound that is formed as a by-product of glycolysis from triose phosphates through the action of triose-phosphate isomerase. One route by which methylglyoxal can be catabolized is a glyoxalase system in which methylglyoxal is condensed with glutathione to give S-D-lactoylglutathione by the action of glyoxalase I (GLO1) [PMID 8824231], and the glutathione thiolester is then hydrolyzed to lactic acid and glutathione by glyoxalase II (GLO2 and GLO4) [PMID 9261170]. The GLO2 gene is expressed on both glucose and glycerol and the active Glo2p protein is localized in the cytoplasm. The GLO4 gene is only active on glycerol and the active Glo4p is localized in the mitochondrial matrix [PMID 9261170]. Deletion of either GLO1 or GLO2 and GLO4 results in increased sensitivity to exogenous methylglyoxal [PMID 8824231][PMID 9261170].

Steps:
1. methylglyoxal + glutathione => (R)-S-lactoylglutathione (EC 4.4.1.5; GLYOXI-RXN)
   enzyme: glyoxalase I, encoded by Cz11g04200, Cz09g09150, Cz03g38230
2. (R)-S-lactoylglutathione + H2O => H+ + glutathione + (R)-lactate (EC 3.1.2.6; GLYOXII-RXN)
   enzyme: Hydroxyacylglutathione hydrolase, encoded by Cz16g11130
3. (R)-lactate + 2 oxidized c-type cytochrome => pyruvate + 2 reduced c-type cytochrome + 2 H+ (EC 1.1.2.4; D-LACTATE-DEHYDROGENASE-CYTOCHROME-RXN)
   enzyme: lactate dehydrogenase, encoded by Cz14g17100

Genes (5): Cz11g04200, Cz09g09150, Cz03g38230, Cz16g11130, Cz14g17100
